# RNA processing > RNA surveillance > mRNA deadenylation-dependent decay > mRNA decapping complex > regulatory component DCP5

Organism: Oryza brachyantha
Source: MapMan bin assignment (PLAZA 5.0)

Genes assigned to this bin (1):
- LOC102718697 (protein decapping 5-like)

Identifier: 16.4.2.2.3
Parent bin: RNA processing > RNA surveillance > mRNA deadenylation-dependent decay > mRNA decapping complex
